EMBL GEMs Asanoa ishikariensis DSM 44718: genome-scale metabolic model of Asanoa ishikariensis DSM 44718
Built automatically with CarveMe from the RefSeq genome (Machado et al. 2018, PMID 30192979).

The model has 1872 reactions, 1293 metabolites and 1163 genes. Metabolites by compartment: cytosol 887, extracellular space 209, periplasm 197.
The model file names no subsystems; reactions are grouped by the subsystem or pathway that their identifiers have in BiGG, VMH, KEGG or MetaCyc, so a group may be only a fragment of its pathway.

Subsystems (reactions, genes):
- Exchange and demand reactions: 210, 0
- Transport, Inner Membrane: 132, 86
- Glycerophospholipid metabolism: 123, 22
- Cofactor and Prosthetic Group Biosynthesis: 120, 128
- Alternate Carbon Metabolism: 111, 136
- Nucleotide Salvage Pathway: 110, 89
- Cell Envelope Biosynthesis: 110, 58
- Transport: 94, 103
- Transport, Outer Membrane Porin: 80, 2
- Membrane Lipid Metabolism: 51, 29
- Arginine and proline metabolism: 43, 45
- Inorganic Ion Transport and Metabolism: 35, 26
- Transport, extracellular: 33, 24
- Reactions with no subsystem: 30, 18
- Murein Recycling: 23, 12
- Purine and Pyrimidine Biosynthesis: 22, 25
- Glycolysis / Gluconeogenesis: 22, 36
- Tyrosine, Tryptophan, and Phenylalanine Metabolism: 21, 29
- Valine, leucine, and isoleucine metabolism: 19, 24
- Histidine metabolism: 17, 22
- Oxidative Phosphorylation: 17, 34
- Transport, Outer Membrane: 16, 2
- Pentose phosphate pathway: 14, 19
- Cysteine Metabolism: 13, 18
- Methionine Metabolism: 13, 20
- Membrane Metabolism: 13, 4
- Threonine and Lysine Metabolism: 13, 22
- Folate Metabolism: 13, 11
- Carbohydrates and related molecules: 12, 7
- Pyruvate metabolism: 10, 14
- Citric Acid Cycle: 10, 17
- Vitamins and Cofactor Biosynthesis: 10, 9
- Glycine and Serine Metabolism: 10, 23
- Murein Biosynthesis: 10, 9
- Nitrogen metabolism: 9, 8
- Amino acids and related molecules: 9, 8
- Mannan Metabolism: 9, 3
- PHAs Metabolism: 8, 1
- Aromatic Compound degradation: 8, 6
- Alanine and Aspartate Metabolism: 8, 15
- Phosphate and sulfur: 8, 1
- Anaplerotic Reactions: 8, 11
- Tyrosine metabolism: 6, 6
- Aromatic Compounds Degradation, B Ketoadipate pathway: 6, 6
- Redox Metabolism: 6, 10
- Lysine metabolism: 6, 5
- Fatty acid activation: 6, 7
- Central Metabolism: 6, 11
- Xylan Metabolism: 6, 3
- Lipids: 5, 5
- Sulfur metabolism: 5, 3
- Glycine, serine and threonine metabolism: 5, 4
- Fatty Acid Metabolism: 5, 2
- Valine, leucine and isoleucine degradation: 5, 3
- Glutamate metabolism: 5, 10
- Glucan Metabolism: 5, 4
- 4 hydroxyphenylacetate catabolism: 4, 4
- Butanoate metabolism: 4, 5
- TCA cycle: 4, 7
- Amino Acid Metabolism: 4, 6
- Methylglyoxal Metabolism: 4, 9
- Other Amino Acid Metabolism: 4, 5
- Membrane bioenergetics: 4, 7
- Polyprenyl Metabolism: 4, 1
- Galactose metabolism: 4, 3
- 1 2 Propanediol Catabolism: 3, 2
- Fatty Acid Degradation: 3, 9
- Propanoate metabolism: 3, 11
- Nucleotide Metabolism: 3, 4
- Purine metabolism: 3, 1
- Starch and sucrose metabolism: 3, 5
- Cellulose Metabolism: 3, 1
- Pyrimidine metabolism: 3, 2
- Glyoxylate Metabolism: 3, 2
- Glutathione metabolism: 3, 4
- Glycine, serine, alanine, and threonine metabolism: 3, 5
- Fructose and mannose metabolism: 3, 4
- Pentose and glucuronate interconversions: 3, 3
- Nucleotides: 2, 3
- Purine synthesis: 2, 1
- Glycerolipid metabolism: 2, 4
- ATP-driven transport: 2, 8
- Folate biosynthesis: 2, 1
- Riboflavin metabolism: 2, 3
- Respiratory chain: 2, 2
- Glyoxylate and dicarboxylate metabolism: 2, 6
- Putative Transporters: 2, 1
- Channel-type facilitator: 2, 6
- Laminarine Metabolism: 2, 3
- Sugar Metabolism: 2, 2
- Energy Metabolism: 2, 2
- NAD Metabolism: 2, 2
- Biomass and maintenance functions: 2, 4
- Gluconeogenesis: 2, 4
- Respiration: 2, 2
- Cofactor Metabolism: 2, 1
- Benzoate degradation: 1, 2
- Aminosugars metabolism: 1, 1
- Carbohydrate Metabolism: 1, 1
- Pyruvate Met: 1, 1
- Nucleotides and nucleic acids: 1, 0
- Transport of unknown mechanism: 1, 0
- Coenzymes and prosthetic groups: 1, 0
- IMP Biosynthesis: 1, 3
- Ubiquinone Biosynthesis: 1, 1
- Starch metabolism: 1, 1
- Urea cycle/amino group metabolism: 1, 2
- Alternate Carbon and Nitrogen source, Amines and Polyamines Metabolism: 1, 1
- Methanogenesis: 1, 3
- UTP/CTP de novo Synthesis: 1, 1
- Iron uptake and metabolism: 1, 0
- One carbon pool by folate: 1, 3
- Glycogen Metabolism: 1, 1
- Terpenoid backbone biosynthesis: 1, 2
- Inositol phosphate metabolism: 1, 4
- Inositol Metabolism: 1, 1
- Nicotinate and nicotinamide metabolism: 1, 1
- Other: 1, 0
- Photorespiration/Glyoxylate Degredation: 1, 1
- Aromatic Acid Breakdown: 1, 1
- CoA Biosynthesis: 1, 1
- Vitamin B6 metabolism: 1, 2
- Pyridoxine Metabolism: 1, 1
- Alternate Carbon source: 1, 0
- Secondary transporters: 1, 1
- Glycogen and sucrose metabolism: 1, 1
- Oxidoreduction of electron transfer metabolites: 1, 1
- Lipopolysaccharide biosynthesis: 1, 1
- Cofactor and Prosthetic Group Metabolism: 1, 6
- Tryptophan metabolism: 1, 6
- UREA CYCLE: 1, 3
- Transport, ABC system: 1, 5
- Aromatic Compounds Degradation, Toluene Pathway: 1, 0

Biomass reaction Biomass reaction: 0.000215957 10-Formyltetrahydrofolate + 0.497466 L-Alanine + 0.000215957 S-Adenosyl-L-methionine + 0.286451 L-Arginine + 0.233442 L-Asparagine + 0.233442 L-Aspartate + 52.4155 ATP + 0.00504062 Calcium + 0.00504062 Chloride + 0.000557809 Coenzyme A + 9.68419e-05 Co2+ + 0.129292 CTP + 0.000686609 Cu2+ + 0.0886878 L-Cysteine + 0.0253397 DATP + 0.0261638 DCTP + 0.0261638 DGTP + 0.0253397 DTTP + 0.000215957 Flavin adenine dinucleotide oxidized + 0.00650293 Fe2+ + 0.00756142 Fe3+ + 0.254849 L-Glutamine + 0.254849 L-Glutamate + 0.59329 Glycine + 0.208303 GTP + 47.0666 H2O + 0.0917461 L-Histidine + 0.281354 L-Isoleucine + 0.189029 Potassium + 0.436303 L-Leucine + 0.332324 L-Lysine + 0.148832 L-Methionine + 0.00840103 Magnesium + 0.000215957 5,10-Methylenetetrahydrofolate + 0.000669178 Mn2+ + 9.68419e-05 Menaquinol 8 + 0.00177318 Nicotinamide adenine dinucleotide + 0.000432883 Nicotinamide adenine dinucleotide phosphate + 0.179414 L-Phenylalanine + 0.214074 L-Proline + 0.000215957 Pyridoxal 5'-phosphate + 0.000215957 Riboflavin + 0.208977 L-Serine + 0.004201 Sulfate + 0.000215957 5,6,7,8-Tetrahydrofolate + 0.000215957 Thiamine diphosphate + 0.245675 L-Threonine + 0.0550478 L-Tryptophan + 0.133541 L-Tyrosine + 0.0968419 Undecaprenyl-diphospho-N-acetylmuramoyl-(N-acetylglucosamine)-L-ala-D-glu-meso-2,6-diaminopimeloyl-D-ala-D-ala + 0.139553 UTP + 0.409798 L-Valine + 0.000330231 Zinc => 52.2462 ADP + 52.2462 H+ + 52.242 Phosphate + 0.749462 Diphosphate